beta-Lactam resistance - Chitinibacter mangrovi
KEGG pathway cmav01501
Organism: Chitinibacter mangrovi (Prokaryotes > Bacteria > Betaproteobacteria > Chitinibacter)
Projected from a reference pathway through KEGG orthologs, so not all of it need apply to this organism.
Only part of this genome's gene assignments is listed here.
Class: Human Diseases > Drug resistance: antimicrobial

Interactions and regulation (reference wiring, genes placed by orthology)
  Key: -> activation, -| inhibition, => induced expression, =| repressed expression, --- binding, -+- dissociation, ..> indirect effect, -/- lost interaction, ... state change.
  beta-Lactam antibiotics -| mrdA; the complex of ABHF33_13355 [acrB] + ABHF33_11115 [acrA]

Genes
  ABHF33_00145: glycoside hydrolase family 3 N-terminal domain-containing protein [K01207; EC 3.2.1.52]
  ABHF33_11115: efflux RND transporter periplasmic adaptor subunit [K03585]
  mrdA (ABHF33_06115): penicillin-binding protein 2 [K05515; EC 3.4.16.4]
  ABHF33_13355: efflux RND transporter permease subunit [K18138]
